Organism: Aquilegia coerulea. Proteins placed by automatic annotation (unreviewed entries).

Sub-pathway: malonyl-CoA from acetyl-CoA
Step 1 of 1: biotin carboxylase (EC 6.3.4.14). Genes: AQUCO_01800183v1 (A0A2G5DKA6)
  N(6)-biotinyl-L-lysyl-[protein] + hydrogencarbonate + ATP = N(6)-carboxybiotinyl-L-lysyl-[protein] + ADP + phosphate + H(+) [RHEA:13501]
Step 1 of 1: biotin carboxylase (EC 6.3.4.14); acetyl-CoA carboxylase (EC 6.4.1.2). Genes: AQUCO_00800079v1 (A0A2G5EH38)
  N(6)-biotinyl-L-lysyl-[protein] + hydrogencarbonate + ATP = N(6)-carboxybiotinyl-L-lysyl-[protein] + ADP + phosphate + H(+) [RHEA:13501]
  hydrogencarbonate + acetyl-CoA + ATP = malonyl-CoA + ADP + phosphate + H(+) [RHEA:11308]
Step 1 of 1: acetyl-CoA carboxytransferase (EC 2.1.3.15). Genes: AQUCO_00900767v1 (A0A2G5EFB8), accD (A0A481XY21)
  N(6)-carboxybiotinyl-L-lysyl-[protein] + acetyl-CoA = N(6)-biotinyl-L-lysyl-[protein] + malonyl-CoA [RHEA:54728]

Pathway: malonyl-CoA biosynthesis (lipid metabolism) in Aquilegia coerulea.
